D-ribose degradation in Pygocentrus nattereri

Class: Carbohydrate metabolism. Proteins placed by automatic annotation (unreviewed entries).

Sub-pathway: D-ribose 5-phosphate from beta-D-ribopyranose
Step 2 of 2: ribokinase (EC 2.7.1.15). Genes: RBKS (A0A3B4C070)
  D-ribose + ATP = D-ribose 5-phosphate + ADP + H(+) [RHEA:13697]
